Clostridioides difficile NCTC13307
==================================

Carbohydrate-active enzymes of this genome, by CAZy family (locus or protein name [GenBank protein]).
Taxonomy ID: 1496
Lineage: cellular organisms; Bacteria; Bacillati; Bacillota; Clostridia; Peptostreptococcales; Peptostreptococcaceae; Clostridioides
Glycoside Hydrolases (GH) in 44 proteins; GlycosylTransferases (GT) in 23 proteins; Carbohydrate Esterases (CE) in 12 proteins; Carbohydrate-Binding Modules (CBM) in 5 proteins

GH1
  ERS445050_02880 (BglC) [CKH57590.1]
  ERS445050_00598 (Bgla1) [CKG82864.1]
  ERS445050_00610 (Bglh_2) [CKG83235.1]
  ERS445050_03319 (Bglh_4) [CKH72673.1]
  ERS445050_00604 (Bglh_1) [CKG83068.1]
  ERS445050_00640 (Bglh_3) [CKG84052.1]
  ERS445050_00620 (Bgla_1) [CKG83502.1]
  ERS445050_00641 (Bgla_2) [CKG84083.1]
  ERS445050_00657 (AscB) [CKG84521.1]
GH4
  ERS445050_02501 (AglB) [CKH34819.1]
  ERS445050_01240 (PagL) [CKH01021.1]
  ERS445050_03788 (ChbF) [CKH90132.1]
  ERS445050_02833 (Malh_2) [CKH55802.1]
  ERS445050_00676 (Malh_1) [CKG85090.1]
GH5
  ERS445050_02541 (CelH) [CKH36269.1]
  ERS445050_03881 (CelC) [CKH92486.1]
GH13
  ERS445050_02811 (ApU) [CKH55004.1]
  ERS445050_00645 (TreA) [CKG84188.1]
  ERS445050_03239 (MalL) [CKH70156.1]
GH18
  ERS445050_01343 (Chia1) [CKH03585.1]
GH23
  ERS445050_03336 (Iap_7) [CKH73151.1]
  ERS445050_01023 (Slt_1) [CKG94529.1]
  ERS445050_00334 (Iap_1) [CKG75387.1]
  ERS445050_00379 (Iap_2) [CKG76621.1]
  ERS445050_03484 (Slt_2) [CKH77906.1]
  ERS445050_03202 (Iap_6) [CKH69084.1]
GH31
  ERS445050_00665 (YicI) [CKG84718.1]
GH32
  ERS445050_01749 (ScrB) [CKH13268.1]
GH38
  ERS445050_00722 (Mngb_2) [CKG86510.1]
  ERS445050_00651 (Mngb_1) [CKG84359.1]
  ERS445050_02565 (Mngb_3) [CKH37140.1]
GH43+CBM91
  ERS445050_03882 (XynB) [CKH92516.1]
GH65
  ERS445050_00605 (Kojp_1) [CKG83092.1]
  ERS445050_02165 (Kojp_2) [CKH24280.1]
GH73
  endolysin (Ecd09610; Ykfc_1; ERS445050_00844) [CKG89751.1]
  ERS445050_00919 (Lytg_1) [CKG91750.1]
  ERS445050_02164 (Lytg_2) [CKH24259.1]
  ERS445050_01205 (LytD) [CKG99917.1]
GH113
  ERS445050_00917 [CKG91704.1]
GH123
  ERS445050_02542 [CKH36318.1]
GH190
  ERS445050_03151 [CKH67400.1]
GHnc
  ERS445050_02170 (Lytc_11) [CKH24439.1]
GT1
  ERS445050_00616 (OleD) [CKG83392.1]
GT2
  ERS445050_00367 (Suns_1) [CKG76299.1]
  ERS445050_00915 (Icaa_1) [CKG91655.1]
  ERS445050_01112 (Icaa_2) [CKG97348.1]
  ERS445050_03674 (Hyad_2) [CKH86704.1]
  ERS445050_03675 (KfoC) [CKH86766.1]
  ERS445050_02540 (BcsA) [CKH36236.1]
  ERS445050_03673 (Hyad_1) [CKH86666.1]
  ERS445050_03470 (Suns_2) [CKH77411.1]
  ERS445050_03677 [CKH86831.1]
GT4
  ERS445050_02855 [CKH56688.1]
  ERS445050_03671 (MshA) [CKH86588.1]
GT5
  ERS445050_02813 (GlgA) [CKH55077.1]
GT28
  ERS445050_02648 (MurG) [CKH40020.1]
  ERS445050_03824 (Ugtp_3) [CKH91658.1]
  ERS445050_03625 (Ugtp_2) [CKH85059.1]
  ERS445050_01246 (Ugtp_1) [CKH01176.1]
GT32
  ERS445050_03679 [CKH86877.1]
GT35
  ERS445050_02812 (GlgP) [CKH55045.1]
GT44
  ERS445050_03042 (ToxB) [CKH63783.1]
  ERS445050_03039 (ToxA) [CKH63671.1]
GT51
  ERS445050_02916 (PonA) [CKH59015.1]
  ERS445050_02379 (MrcA) [CKH30869.1]
CE4
  ERS445050_01340 (Pdaa_3) [CKH03512.1]
  ERS445050_01354 (Pdaa_4) [CKH03914.1]
  ERS445050_00473 (Pdaa_1) [CKG79140.1]
  ERS445050_03624 [CKH85030.1]
  ERS445050_01471 (Pdaa_6) [CKH06780.1]
  ERS445050_02595 [CKH38237.1]
  ERS445050_02732 [CKH43004.1]
  ERS445050_01436 (Pdaa_5) [CKH05959.1]
  ERS445050_00463 [CKG78900.1]
  ERS445050_02722 (Pdaa_7) [CKH42638.1]
CE9
  ERS445050_00895 (Naga_2) [CKG91085.1]
  ERS445050_00256 (Naga_1) [CKG73150.1]
CBM34+GH13
  ERS445050_02167 (NplT) [CKH24342.1]
CBM48+GH13
  ERS445050_02521 (GlgB) [CKH35526.1]
CBM50
  ERS445050_00136 [CKG69381.1]
  ERS445050_00843 (YgaU) [CKG89723.1]